L-kynurenine degradation in Deinococcus radiophilus

Class: Amino-acid degradation. Proteins placed by automatic annotation (unreviewed entries).

Sub-pathway: L-alanine and anthranilate from L-kynurenine
Step 1 of 1: kynureninase (EC 3.7.1.3). Genes: kynU (EJ104_08850, A0A3S0RE21)
  L-kynurenine + H2O = anthranilate + L-alanine + H(+) [RHEA:16813]
  3-hydroxy-L-kynurenine + H2O = 3-hydroxyanthranilate + L-alanine + H(+) [RHEA:25143]
